L-tryptophan degradation via kynurenine pathway in Nothobranchius furzeri

Class: Amino-acid degradation. Proteins placed by automatic annotation (unreviewed entries).

Sub-pathway: L-kynurenine from L-tryptophan
Step 1 of 2: tryptophan 2,3-dioxygenase (EC 1.13.11.11). Genes: TDO2 (A0A8C6KU57)
  L-tryptophan + O2 = N-formyl-L-kynurenine [RHEA:24536]
Step 2 of 2: arylformamidase (EC 3.5.1.9). Genes: AFMID (A0A1A8ARH1)
  N-formyl-L-kynurenine + H2O = L-kynurenine + formate + H(+) [RHEA:13009]
